Organism: Colletotrichum spinosum. Proteins placed by automatic annotation (unreviewed entries).

Sub-pathway: S-adenosyl-L-methionine from L-methionine
Step 1 of 1: methionine adenosyltransferase (EC 2.5.1.6). Genes: eth-1 (C8035_v004984, A0A4R8PW03)
  L-methionine + ATP + H2O = S-adenosyl-L-methionine + phosphate + diphosphate [RHEA:21080]

Not placed at a step:
Other members. Genes: mat2b (C8035_v000073, A0A4R8PU61)

Pathway: S-adenosyl-L-methionine biosynthesis (amino-acid biosynthesis) in Colletotrichum spinosum.
